One subsystem of AGORA2 Olsenella uli DSM 7084, a genome-scale metabolic model of Olsenella uli DSM 7084, version 2.01: 10 reactions and 10 genes.
Reactions are grouped by the subsystem they have in other AGORA2 strains.

- 2-Dehydropantoate <-> 3-methyl-2-oxobutanoate + formaldehyde in the cytoplasm. 2 dehydropantoate formaldehyde lyase 3 methyl 2 oxobutanoate forming, encoded by g.2670.peg.1424. MetaNetX MNXR7147.
- apoprotein + Coenzyme A -> acyl carrier protein + proton + adenosine 3,5-bismonophosphate(4-) in the cytoplasm. acyl-carrier protein synthase (EC 2.7.8.7), encoded by g.2670.peg.787 or g.2670.peg.1494. MetaNetX MNXR81542.
- 2-Dehydropantoate + proton + Nicotinamide adenine dinucleotide phosphate - reduced -> Nicotinamide adenine dinucleotide phosphate + (R)-Pantoate in the cytoplasm. 2-dehydropantoate 2-reductase (EC 1.1.1.169), encoded by 633147.4.799.peg.
- ATP + (R)-Pantothenate -> D-4-Phosphopantothenate + ADP + proton in the cytoplasm. Pantothenate Kinase (EC 2.7.1.33), encoded by 633147.4.102_9.peg or 633147.4.1516_9.peg. Rhea 16376; KEGG R03018; MetaNetX MNXR103050.
- D-4-Phosphopantothenate + ATP + L-cysteine -> N-((R)-4-Phosphopantothenoyl)-L-cysteine + AMP + proton + Diphosphate in the cytoplasm. Phosphopantothenate-Cysteine Ligase (EC 6.3.2.-, 6.3.2.5), encoded by 633147.4.peg.933. Rhea 25159; KEGG R04230; MetaNetX MNXR103120.
- N-((R)-4-Phosphopantothenoyl)-L-cysteine + proton -> Carbon dioxide + Pantetheine 4-phosphate in the cytoplasm. Phosphopantothenoylcysteine Decarboxylase (EC 4.1.1.36), encoded by 633147.4.933.peg. Rhea 16796; KEGG R03269; MetaNetX MNXR103098.
- ATP + proton + Pantetheine 4-phosphate -> Dephospho-CoA + Diphosphate in the cytoplasm. Phosphopantetheine Adenylyltransferase (Ec 2.7.7.3), encoded by 633147.4.1073_15.peg. MetaNetX MNXR4514.
- ATP + Dephospho-CoA -> ADP + Coenzyme A + proton in the cytoplasm. Dephospho Coenzyme A Kinase (EC 2.7.1.24), encoded by 633147.4.1328_12.peg. Rhea 18248; KEGG R00130; MetaNetX MNXR97762.
- ATP + pantetheine <-> ADP + proton + Pantetheine 4-phosphate in the cytoplasm. ATP:Pantothenate 4-Phosphotransferase (EC 2.7.1.33), encoded by 633147.4.102_9.peg or 633147.4.1516_9.peg. MetaNetX MNXR5843.
- D-4-Phosphopantothenate + CTP + L-cysteine -> N-((R)-4-Phosphopantothenoyl)-L-cysteine + CMP + proton + Diphosphate in the cytoplasm. (R)-4-Phosphopantothenate:L-Cysteine Ligase Ec:6.3.2.5, encoded by 633147.4.933.peg. MetaNetX MNXR4400.

Genes: g.2670.peg.1424, g.2670.peg.787, g.2670.peg.1494, 633147.4.1328_12.peg, 633147.4.799.peg, 633147.4.102_9.peg, 633147.4.1516_9.peg, 633147.4.933.peg, 633147.4.peg.933, 633147.4.1073_15.peg

Subsystem: CoA synthesis